A KEGG organism pathway
Organism: Cronobacter universalis (Prokaryotes > Bacteria > Enterobacteria > Cronobacter)
Derived from the reference map by orthology, which does not show that the pathway is active here.
Only part of this genome's gene assignments is listed here.

Genes:
  folA (AFK65_03400): dihydrofolate reductase [K00287; EC 1.5.1.3]
  AFK65_04655: homocysteine methyltransferase [K00547; EC 2.1.1.10]
  metH (AFK65_17770): B12-dependent methionine synthase [K00548; EC 2.1.1.13]
  AFK65_15695: thymidylate synthase [K00560; EC 2.1.1.45]
  AFK65_14760: serine hydroxymethyltransferase [K00600; EC 2.1.2.1]
  AFK65_16010: 5-formyltetrahydrofolate cyclo-ligase [K01934; EC 6.3.3.2]

Name of this pathway: Folate transport and metabolism - Cronobacter universalis
KEGG pathway cui04981
Class: Organismal Systems > Digestive system
